Organism: Corynebacterium gerontici. Proteins placed by automatic annotation (unreviewed entries).

Other members. Genes: rfbC (CGERO_09875, A0A3G6J2U2)

Pathway: dTDP-L-rhamnose biosynthesis (carbohydrate biosynthesis) in Corynebacterium gerontici.
